Nucleotide Salvage Pathway in Ornithinibacillus contaminans DSM 22953
Subsystem of EMBL GEMs Ornithinibacillus contaminans DSM 22953, a genome-scale metabolic model of Ornithinibacillus contaminans DSM 22953. It holds 88 reactions and 53 genes.
The model file names no subsystems; reactions are grouped by the subsystem or pathway that their identifiers have in BiGG, VMH, KEGG or MetaCyc, so a group may be only a fragment of its pathway.

1. Adenylate kinase, EC 2.7.4.3
   AMP + ATP <=> 2 ADP  (cytosol)
   Genes: WP_047981944.1

2. ADPribose diphosphatase, EC 3.6.1.13
   ADPribose + H2O => AMP + 2 H+ + Alpha-D-Ribose 5-phosphate  (cytosol)
   Genes: WP_047979576.1 or WP_047979784.1 or WP_047980099.1 or WP_047982350.1 or WP_047982355.1

3. ATP amine hydrolysis (spontaneous), EC 3.5.4.18
   ATP + H+ + H2O => ITP + Ammonium  (cytosol)
   Genes: none (spontaneous)

4. Nucleoside-triphosphatase (ITP), EC 3.6.1.5
   H2O + ITP => H+ + IDP + Phosphate  (cytosol)
   Genes: WP_047981315.1 or WP_047981551.1

5. Nucleoside triphosphate pyrophosphorylase (itp), EC 3.6.1.8
   H2O + ITP => H+ + IMP + Diphosphate  (cytosol)
   Genes: WP_047980725.1 or WP_047981671.1

6. Cytidylate kinase (CMP), EC 2.7.4.25
   ATP + CMP <=> ADP + CDP  (cytosol)
   Genes: WP_047980030.1

7. Nucleoside-diphosphate kinase (ATP:CDP), EC 2.7.4.6
   ATP + CDP <=> ADP + CTP  (cytosol)
   Genes: WP_047980045.1

8. Nucleoside-triphosphatase (CTP), EC 3.6.1.5
   CTP + H2O => CDP + H+ + Phosphate  (cytosol)
   Genes: WP_047981315.1

9. Ribonucleoside-diphosphate reductase (CDP), EC 1.17.4.1
   CDP + Reduced thioredoxin => DCDP + H2O + Oxidized thioredoxin  (cytosol)
   Genes: WP_047981659.1 or WP_083443597.1 or (WP_047982095.1 and WP_047982097.1)

10. Cytidylate kinase (dCMP), EC 2.7.4.25
   ATP + DCMP <=> ADP + DCDP  (cytosol)
   Genes: WP_047980030.1

11. Nucleoside-diphosphate kinase (ATP:dCDP), EC 2.7.4.6
   ATP + DCDP <=> ADP + DCTP  (cytosol)
   Genes: WP_047980045.1

12. Nucleoside triphosphate pyrophosphorylase (dctp), EC 3.6.1.65
   DCTP + H2O => DCMP + H+ + Diphosphate  (cytosol)
   Genes: WP_047980725.1

13. 5'-nucleotidase (dCMP), EC 3.1.3.89
   DCMP + H2O => Deoxycytidine + Phosphate  (cytosol)
   Genes: WP_047981031.1

14. Deoxycytidine deaminase, EC 3.5.4.5
   Deoxycytidine + H+ + H2O => Deoxyuridine + Ammonium  (cytosol)
   Genes: WP_047980073.1

15. Deoxyuridine kinase (ATP:Deoxyuridine), EC 2.7.1.21
   ATP + Deoxyuridine => ADP + DUMP + H+  (cytosol)
   Genes: WP_047980897.1

16. 5'-nucleotidase (dUMP), EC 3.1.3.89
   DUMP + H2O => Deoxyuridine + Phosphate  (cytosol)
   Genes: WP_047979805.1 or WP_047979937.1 or WP_047981031.1

17. Deoxyuridine phosphorylase, EC 2.4.2.4
   Deoxyuridine + Phosphate <=> 2-Deoxy-D-ribose 1-phosphate + Uracil  (cytosol)
   Genes: WP_047979992.1

18. Purine-nucleoside phosphorylase (Deoxyadenosine), EC 2.4.2.1
   Deoxyadenosine + Phosphate <=> 2-Deoxy-D-ribose 1-phosphate + Adenine  (cytosol)
   Genes: WP_047979652.1 or WP_047979991.1

19. Purine-nucleoside phosphorylase (Deoxyguanosine), EC 2.4.2.4
   Deoxyguanosine + Phosphate <=> 2-Deoxy-D-ribose 1-phosphate + Guanine  (cytosol)
   Genes: WP_047979652.1 or WP_047979991.1

20. Purine-nucleoside phosphorylase (Deoxyinosine), EC 2.4.2.4
   Deoxyinosine + Phosphate <=> 2-Deoxy-D-ribose 1-phosphate + Hypoxanthine  (cytosol)
   Genes: WP_047979652.1 or WP_047979991.1

21. Thymidine phosphorylase, EC 2.4.2.4
   Phosphate + Thymidine <=> 2-Deoxy-D-ribose 1-phosphate + Thymine  (cytosol)
   Genes: WP_047979992.1

22. Hypoxanthine phosphoribosyltransferase (Hypoxanthine), EC 2.4.2.8
   Hypoxanthine + 5-Phospho-alpha-D-ribose 1-diphosphate => IMP + Diphosphate  (cytosol)
   Genes: WP_047980734.1

23. Purine-nucleoside phosphorylase (Inosine), EC 2.4.2.15
   Inosine + Phosphate <=> Hypoxanthine + Alpha-D-Ribose 1-phosphate  (cytosol)
   Genes: WP_047979652.1 or WP_047979991.1

24. Purine-nucleoside phosphorylase (Adenosine), EC 2.4.2.1
   Adenosine + Phosphate <=> Adenine + Alpha-D-Ribose 1-phosphate  (cytosol)
   Genes: WP_047979652.1 or WP_047979991.1

25. Adenine deaminase, EC 3.5.4.2
   Adenine + H+ + H2O => Hypoxanthine + Ammonium  (cytosol)
   Genes: WP_047979899.1 or WP_047982316.1

26. Adenine phosphoribosyltransferase, EC 2.4.2.8
   Adenine + 5-Phospho-alpha-D-ribose 1-diphosphate => AMP + Diphosphate  (cytosol)
   Genes: WP_047979698.1

27. Purine-nucleoside phosphorylase (Guanosine), EC 2.4.2.15
   Guanosine + Phosphate <=> Guanine + Alpha-D-Ribose 1-phosphate  (cytosol)
   Genes: WP_047979652.1 or WP_047979991.1

28. Guanine phosphoribosyltransferase, EC 2.4.2.8
   Guanine + 5-Phospho-alpha-D-ribose 1-diphosphate => GMP + Diphosphate  (cytosol)
   Genes: WP_047979698.1 or WP_047980734.1

29. Guanylate kinase (GMP:ATP), EC 2.7.4.8
   ATP + GMP <=> ADP + GDP  (cytosol)
   Genes: WP_047981322.1

30. 5'-nucleotidase (GMP), EC 3.1.3.5
   GMP + H2O => Guanosine + Phosphate  (cytosol)
   Genes: WP_047981031.1

31. Purine-nucleoside phosphorylase (Xanthosine), EC 2.4.2.1
   Phosphate + Xanthosine <=> Alpha-D-Ribose 1-phosphate + Xanthine  (cytosol)
   Genes: WP_047979652.1 or WP_047979991.1

32. Pyrimidine-nucleoside phosphorylase (uracil), EC 2.4.2.3
   Phosphate + Uridine <=> Alpha-D-Ribose 1-phosphate + Uracil  (cytosol)
   Genes: WP_047979992.1

33. Uracil phosphoribosyltransferase, EC 2.4.2.9
   5-Phospho-alpha-D-ribose 1-diphosphate + Uracil => Diphosphate + UMP  (cytosol)
   Genes: WP_047981131.1 or WP_047981335.1

34. 5'-nucleotidase (UMP), EC 3.1.3.5
   H2O + UMP => Phosphate + Uridine  (cytosol)
   Genes: WP_047979805.1 or WP_047979937.1 or WP_047981031.1

35. Uridine kinase  ATPUridine, EC 2.7.1.48
   ATP + Uridine => ADP + H+ + UMP  (cytosol)
   Genes: WP_047981418.1

36. UMP kinase, EC 2.7.4.4
   ATP + UMP <=> ADP + UDP  (cytosol)
   Genes: WP_047980030.1 or WP_047981242.1

37. Uridine kinase (GTP:Uridine), EC 2.7.1.48
   GTP + Uridine => GDP + H+ + UMP  (cytosol)
   Genes: WP_047981418.1

38. Xanthine phosphoribosyltransferase, EC 2.4.2.8
   5-Phospho-alpha-D-ribose 1-diphosphate + Xanthine => Diphosphate + Xanthosine 5'-phosphate  (cytosol)
   Genes: WP_047980715.1

39. 5'-nucleotidase (XMP), EC 3.1.3.5
   H2O + Xanthosine 5'-phosphate => Phosphate + Xanthosine  (cytosol)
   Genes: WP_047981031.1

40. Xanthosine hydrolase, EC 3.2.2.1
   H2O + Xanthosine => D-Ribose + Xanthine  (cytosol)
   Genes: WP_047980788.1

41. Thymidylate synthase, EC 2.1.1.45
   DUMP + 5,10-Methylenetetrahydrofolate => 7,8-Dihydrofolate + DTMP  (cytosol)
   Genes: WP_047980083.1

42. DTMP kinase, EC 2.7.4.9
   ATP + DTMP <=> ADP + DTDP  (cytosol)
   Genes: WP_047980696.1

43. Nucleoside-diphosphate kinase (ATP:dTDP), EC 2.7.4.6
   ATP + DTDP <=> ADP + DTTP  (cytosol)
   Genes: WP_047980045.1

44. Nucleoside triphosphate pyrophosphorylase (dttp), EC 3.6.1.19
   DTTP + H2O => DTMP + H+ + Diphosphate  (cytosol)
   Genes: WP_047980725.1

45. 5'-nucleotidase (dTMP), EC 3.1.3.89
   DTMP + H2O => Phosphate + Thymidine  (cytosol)
   Genes: WP_047979805.1 or WP_047979937.1 or WP_047981031.1

46. Thymidine kinase (ATP:thymidine), EC 2.7.1.21
   ATP + Thymidine => ADP + DTMP + H+  (cytosol)
   Genes: WP_047980897.1

47. Uridylate kinase (dUMP), EC 2.7.4.9
   ATP + DUMP <=> ADP + DUDP  (cytosol)
   Genes: WP_047980030.1 or WP_047980696.1 or WP_047981242.1

48. Nucleoside-diphosphate kinase (ATP:dUDP), EC 2.7.4.6
   ATP + DUDP <=> ADP + DUTP  (cytosol)
   Genes: WP_047980045.1

49. Nucleoside triphosphate pyrophosphorylase (ctp), EC 3.6.1.8
   CTP + H2O => CMP + H+ + Diphosphate  (cytosol)
   Genes: WP_047980725.1

50. Ribonucleoside triphosphate reductase  CTP, EC 1.17.4.2
   CTP + Reduced thioredoxin => DCTP + H2O + Oxidized thioredoxin  (cytosol)
   Genes: WP_047981030.1 or WP_047982488.1

51. Diguanylate cyclase
   2 GTP => 2 Diphosphate + Cyclic diguanosine monophosphate  (cytosol)
   Genes: WP_047979770.1 or WP_047979771.1 or WP_047980297.1 or WP_047980327.1 or WP_047981176.1 or WP_047981806.1 or WP_047982718.1

52. GTP amine hydrolysis (spontaneous)
   GTP + H+ + H2O => Ammonium + XTP  (cytosol)
   Genes: none (spontaneous)

53. Nucleoside triphosphate pyrophosphorylase (xtp), EC 3.6.1.66
   H2O + XTP => H+ + Diphosphate + Xanthosine 5'-phosphate  (cytosol)
   Genes: WP_047981671.1

54. Inosine hydrolase, EC 3.2.2.8
   H2O + Inosine => Hypoxanthine + D-Ribose  (cytosol)
   Genes: WP_047980788.1

55. Linear diguanylate phosphodiesterase
   H2O + 5-Phosphoguanylyl(3->5)guanosine => 2 GMP + H+  (cytosol)

56. Nucleoside-diphosphate kinase (ATP:GDP), EC 2.7.4.6
   ATP + GDP <=> ADP + GTP  (cytosol)
   Genes: WP_047980045.1

57. Nucleoside-diphosphate kinase (ATP:UDP), EC 2.7.4.6
   ATP + UDP <=> ADP + UTP  (cytosol)
   Genes: WP_047980045.1

58. Nucleoside triphosphate pyrophosphorylase (utp), EC 3.6.1.8
   H2O + UTP => H+ + Diphosphate + UMP  (cytosol)
   Genes: WP_047980725.1

59. Ribonucleoside triphosphate reductase  UTP, EC 1.17.4.2
   Reduced thioredoxin + UTP => DUTP + H2O + Oxidized thioredoxin  (cytosol)
   Genes: WP_047981030.1 or WP_047982488.1

60. Nicotinate-nucleotide adenylyltransferase, EC 2.7.7.18
   ATP + H+ + Nicotinate D-ribonucleotide <=> Deamino-NAD+ + Diphosphate  (cytosol)
   Genes: WP_047981434.1 or WP_047982019.1

61. 5'-nucleotidase (UMP), EC 3.1.3.5
   H2O + UMP => Phosphate + Uridine  (periplasm)
   Genes: WP_047981509.1

62. 5'-nucleotidase (dCMP), EC 3.1.3.89
   DCMP + H2O => Deoxycytidine + Phosphate  (periplasm)
   Genes: WP_047981509.1

63. 5'-nucleotidase (CMP), EC 3.1.3.91
   CMP + H2O => Cytidine + Phosphate  (cytosol)
   Genes: WP_047981031.1

64. Cytidine deaminase, EC 3.5.4.5
   Cytidine + H+ + H2O => Ammonium + Uridine  (cytosol)
   Genes: WP_047980073.1

65. ATP:cytidine 5'-phosphotransferase, EC 2.7.1.48
   ATP + Cytidine => ADP + CMP + H+  (cytosol)
   Genes: WP_047981418.1

66. Cytidine kinase (GTP), EC 2.7.1.48
   Cytidine + GTP => CMP + GDP + H+  (cytosol)
   Genes: WP_047981418.1

67. 5'-nucleotidase (dAMP), EC 3.1.3.89
   DAMP + H2O => Deoxyadenosine + Phosphate  (periplasm)
   Genes: WP_047981509.1

68. 5'-nucleotidase (AMP), EC 3.1.3.5
   AMP + H2O => Adenosine + Phosphate  (cytosol)
   Genes: WP_047981031.1

69. Adenosine kinase, EC 2.7.1.74
   Adenosine + ATP => ADP + AMP + H+  (cytosol)
   Genes: WP_047981917.1

70. Nucleoside-triphosphatase (GTP), EC 3.6.5.6
   GTP + H2O => GDP + H+ + Phosphate  (cytosol)
   Genes: WP_047981315.1

71. Nucleoside triphosphate pyrophosphorylase (gtp), EC 3.6.1.8
   GTP + H2O => GMP + H+ + Diphosphate  (cytosol)
   Genes: WP_047980725.1 or WP_047981854.1 or WP_047982137.1

72. Nucleoside triphosphate pyrophosphorylase (atp), EC 3.6.1.8
   ATP + H2O => AMP + H+ + Diphosphate  (cytosol)
   Genes: WP_047980725.1

73. Ribonucleoside-diphosphate reductase (ADP), EC 1.17.4.1
   ADP + Reduced thioredoxin => DADP + H2O + Oxidized thioredoxin  (cytosol)
   Genes: WP_047981659.1 or WP_083443597.1 or (WP_047982095.1 and WP_047982097.1)

74. Deoxyadenylate kinase, EC 2.7.4.3
   ATP + DAMP <=> ADP + DADP  (cytosol)
   Genes: WP_047980061.1 or WP_047981944.1

75. Nucleoside-diphosphate kinase (ATP:dADP), EC 2.7.4.6
   ATP + DADP <=> ADP + DATP  (cytosol)
   Genes: WP_047980045.1

76. DATP amine hydrolysis (spontaneous)
   DATP + H+ + H2O => DITP + Ammonium  (cytosol)
   Genes: none (spontaneous)

77. Nucleoside triphosphate pyrophosphorylase (ditp), EC 3.6.1.66
   DITP + H2O => DIMP + H+ + Diphosphate  (cytosol)
   Genes: WP_047980725.1 or WP_047981671.1

78. 5'-nucleotidase (dIMP)
   DIMP + H2O => Deoxyinosine + Phosphate  (cytosol)

79. Nucleoside triphosphate pyrophosphorylase (datp), EC 3.6.1.19
   DATP + H2O => DAMP + H+ + Diphosphate  (cytosol)
   Genes: WP_047980725.1

80. 5'-nucleotidase (dAMP), EC 3.1.3.89
   DAMP + H2O => Deoxyadenosine + Phosphate  (cytosol)
   Genes: WP_047981031.1

81. Ribonucleoside-diphosphate reductase (GDP), EC 1.17.4.1
   GDP + Reduced thioredoxin => DGDP + H2O + Oxidized thioredoxin  (cytosol)
   Genes: WP_047981659.1 or WP_083443597.1 or (WP_047982095.1 and WP_047982097.1)

82. Deoxyguanylate kinase (dGMP:ATP), EC 2.7.4.8
   ATP + DGMP <=> ADP + DGDP  (cytosol)
   Genes: WP_047981322.1

83. Nucleoside-diphosphate kinase (ATP:dGDP), EC 2.7.4.6
   ATP + DGDP <=> ADP + DGTP  (cytosol)
   Genes: WP_047980045.1

84. Nucleoside triphosphate pyrophosphorylase (dgtp), EC 3.6.1.19
   DGTP + H2O => DGMP + H+ + Diphosphate  (cytosol)
   Genes: WP_047980725.1 or WP_047981854.1 or WP_047982137.1

85. 5'-nucleotidase (dGMP), EC 3.1.3.89
   DGMP + H2O => Deoxyguanosine + Phosphate  (cytosol)
   Genes: WP_047981031.1

86. Ribonucleoside-diphosphate reductase (UDP), EC 1.17.4.1
   Reduced thioredoxin + UDP => DUDP + H2O + Oxidized thioredoxin  (cytosol)
   Genes: WP_047981659.1 or WP_083443597.1 or (WP_047982095.1 and WP_047982097.1)

87. Ribonucleoside triphosphate reductase  ATP, EC 1.17.4.2
   ATP + Reduced thioredoxin => DATP + H2O + Oxidized thioredoxin  (cytosol)
   Genes: WP_047981030.1 or WP_047982488.1

88. Ribonucleoside triphosphate reductase  GTP, EC 1.17.4.2
   GTP + Reduced thioredoxin => DGTP + H2O + Oxidized thioredoxin  (cytosol)
   Genes: WP_047981030.1 or WP_047982488.1